Organism: Paenibacillus taihuensis. Proteins placed by automatic annotation (unreviewed entries).

Sub-pathway: L-tryptophan from chorismate
Step 1 of 5: anthranilate synthase (EC 4.1.3.27). Genes: trpE (A8990_10176, A0A3D9SMX0)
  chorismate + L-glutamine = anthranilate + pyruvate + L-glutamate + H(+) [RHEA:21732]
Step 2 of 5: anthranilate phosphoribosyltransferase (EC 2.4.2.18). Genes: trpD (A8990_10177, A0A3D9SEF2)
  N-(5-phospho-beta-D-ribosyl)anthranilate + diphosphate = 5-phospho-alpha-D-ribose 1-diphosphate + anthranilate [RHEA:11768]
Step 3 of 5: phosphoribosylanthranilate isomerase (EC 5.3.1.24). Genes: trpF (A8990_10179, A0A3D9SEE0)
  N-(5-phospho-beta-D-ribosyl)anthranilate = 1-(2-carboxyphenylamino)-1-deoxy-D-ribulose 5-phosphate [RHEA:21540]
Step 4 of 5: indole-3-glycerol-phosphate synthase (EC 4.1.1.48). Genes: trpC (A8990_10178, A0A3D9SF83)
  1-(2-carboxyphenylamino)-1-deoxy-D-ribulose 5-phosphate + H(+) = (1S,2R)-1-C-(indol-3-yl)glycerol 3-phosphate + CO2 + H2O [RHEA:23476]
Step 5 of 5: tryptophan synthase (EC 4.2.1.20). Genes: trpB (A8990_1027, A0A3D9SEA7), trpB (A8990_10180, A0A3D9SEH0), trpA (A8990_10181, A0A3D9SJ02)
  (1S,2R)-1-C-(indol-3-yl)glycerol 3-phosphate + L-serine = D-glyceraldehyde 3-phosphate + L-tryptophan + H2O [RHEA:10532]

Pathway: L-tryptophan biosynthesis (amino-acid biosynthesis) in Paenibacillus taihuensis.
